Tetrahydrofolate interconversion in Desulfosalsimonas propionicica

Class: One-carbon metabolism. Proteins placed by automatic annotation (unreviewed entries).

Member: glycine hydroxymethyltransferase (EC 2.1.2.1). Genes: glyA (HNR65_000618, A0A7W0HJQ9)
  (6R)-5,10-methylene-5,6,7,8-tetrahydrofolate + glycine + H2O = (6S)-5,6,7,8-tetrahydrofolate + L-serine [RHEA:15481]
Member: methylenetetrahydrofolate reductase (NADH) (EC 1.5.1.54); methylenetetrahydrofolate reductase [NAD(P)H] (EC 1.5.1.20). Genes: HNR65_000103 (A0A7W0C623), HNR65_001923 (A0A7W0C9E1), HNR65_001918 (A0A7W0C9E5), HNR65_002992 (A0A7W0CBH7), HNR65_000107 (A0A7W0HJ48), HNR65_003201 (A0A7W0HM99)
  (6S)-5-methyl-5,6,7,8-tetrahydrofolate + NAD(+) = (6R)-5,10-methylene-5,6,7,8-tetrahydrofolate + NADH + H(+) [RHEA:19821]
Member: formate--tetrahydrofolate ligase (EC 6.3.4.3). Genes: fhs (HNR65_003313, A0A7W0CC55)
  (6S)-5,6,7,8-tetrahydrofolate + formate + ATP = (6R)-10-formyltetrahydrofolate + ADP + phosphate [RHEA:20221]
Member: methenyltetrahydrofolate cyclohydrolase (EC 3.5.4.9); methylenetetrahydrofolate dehydrogenase (NADP(+)) (EC 1.5.1.5). Genes: folD (HNR65_001163, A0A7W0C7Z1)
  (6R)-5,10-methenyltetrahydrofolate + H2O = (6R)-10-formyltetrahydrofolate + H(+) [RHEA:23700]
  (6R)-5,10-methylene-5,6,7,8-tetrahydrofolate + NADP(+) = (6R)-5,10-methenyltetrahydrofolate + NADPH [RHEA:22812]
